Fatty acid elongation (odd-chain) in Capra hircus
Subsystem of 9925 (GEMsforTrophicLevels), a genome-scale metabolic model of Capra hircus. It holds 12 reactions and 16 genes.

1. Very-Long-Chain 3-Oxoacyl Coenzyme A Synthase, EC 2.3.1.199
   H+ + heptadecanoyl-CoA + malonyl-CoA -> 3-oxononadecanoyl-CoA + CO2 + CoA  (cytosol)
   Genes: ENSCHIG00000000177 or ELOVL7 or ELOVL2 or ELOVL1 or ELOVL5 or ELOVL4 or ELOVL3 or ELOVL6
   Evidence: PMID 10479480

2. Very-Long-Chain 3-Oxoacyl Coenzyme A Reductase, EC 1.1.1.330
   3-oxononadecanoyl-CoA + H+ + NADPH -> 3-hydroxynonadecanoyl-CoA + NADP+  (cytosol)
   Genes: HSD17B12
   Evidence: PMID 10479480

3. Very-Long-Chain (3R)-3-Hydroxyacyl Coenzyme A Dehydratase, EC 4.2.1.134
   3-hydroxynonadecanoyl-CoA -> (2E)-nonadecenoyl-CoA + H2O  (cytosol)
   Genes: HACD4 or HIGD2A or HACD3 or HACD2 or HACD1
   Evidence: PMID 10479480

4. Very-Long-Chain Enoyl Coenzyme A Reductase, EC 1.3.1.93
   (2E)-nonadecenoyl-CoA + H+ + NADPH -> NADP+ + nonadecanoyl-CoA  (cytosol)
   Genes: TECRL or TECR
   Evidence: PMID 10479480

5. Very-Long-Chain 3-Oxoacyl Coenzyme A Synthase, EC 2.3.1.199
   H+ + malonyl-CoA + nonadecanoyl-CoA -> 3-oxoheneicosanoyl-CoA + CO2 + CoA  (cytosol)
   Genes: ENSCHIG00000000177 or ELOVL7 or ELOVL2 or ELOVL1 or ELOVL5 or ELOVL4 or ELOVL3 or ELOVL6
   Evidence: PMID 10479480

6. Very-Long-Chain 3-Oxoacyl Coenzyme A Reductase, EC 1.1.1.330
   3-oxoheneicosanoyl-CoA + H+ + NADPH -> 3-hydroxyheneicosanoyl-CoA + NADP+  (cytosol)
   Genes: HSD17B12
   Evidence: PMID 10479480

7. Very-Long-Chain (3R)-3-Hydroxyacyl Coenzyme A Dehydratase, EC 4.2.1.134
   3-hydroxyheneicosanoyl-CoA -> (2E)-heneicosenoyl-CoA + H2O  (cytosol)
   Genes: HACD4 or HIGD2A or HACD3 or HACD2 or HACD1
   Evidence: PMID 10479480

8. Very-Long-Chain Enoyl Coenzyme A Reductase, EC 1.3.1.93
   (2E)-heneicosenoyl-CoA + H+ + NADPH -> heneicosanoyl-CoA + NADP+  (cytosol)
   Genes: TECRL or TECR
   Evidence: PMID 10479480

9. Very-Long-Chain 3-Oxoacyl Coenzyme A Synthase, EC 2.3.1.199
   H+ + heneicosanoyl-CoA + malonyl-CoA -> 3-oxotricosanoyl-CoA + CO2 + CoA  (cytosol)
   Genes: ENSCHIG00000000177 or ELOVL7 or ELOVL2 or ELOVL1 or ELOVL5 or ELOVL4 or ELOVL3 or ELOVL6
   Evidence: PMID 10479480

10. Very-Long-Chain 3-Oxoacyl Coenzyme A Reductase, EC 1.1.1.330
   3-oxotricosanoyl-CoA + H+ + NADPH -> 3-hydroxytricosanoyl-CoA + NADP+  (cytosol)
   Genes: HSD17B12
   Evidence: PMID 10479480

11. Very-Long-Chain (3R)-3-Hydroxyacyl Coenzyme A Dehydratase, EC 4.2.1.134
   3-hydroxytricosanoyl-CoA -> (2E)-tricosenoyl-CoA + H2O  (cytosol)
   Genes: HACD4 or HIGD2A or HACD3 or HACD2 or HACD1
   Evidence: PMID 10479480

12. Very-Long-Chain Enoyl Coenzyme A Reductase, EC 1.3.1.93
   (2E)-tricosenoyl-CoA + H+ + NADPH -> NADP+ + tricosanoyl-CoA  (cytosol)
   Genes: TECR
   Evidence: PMID 10479480